Tetrahydrofolate biosynthesis in Flavisolibacter ginsengisoli DSM 18119

Class: Cofactor biosynthesis. Proteins placed by automatic annotation (unreviewed entries).

Sub-pathway: 2-amino-4-hydroxy-6-hydroxymethyl-7,8-dihydropteridine diphosphate from 7,8-dihydroneopterin triphosphate
Step 3 of 4: dihydroneopterin aldolase (EC 4.1.2.25). Genes: SAMN02745131_01746 (A0A1M4YSR6)
  7,8-dihydroneopterin = 6-hydroxymethyl-7,8-dihydropterin + glycolaldehyde [RHEA:10540]

Sub-pathway: 5,6,7,8-tetrahydrofolate from 7,8-dihydrofolate
Step 1 of 1: dihydrofolate reductase (EC 1.5.1.3). Genes: SAMN02745131_00378 (A0A1M4T8Y2)
  (6S)-5,6,7,8-tetrahydrofolate + NADP(+) = 7,8-dihydrofolate + NADPH + H(+) [RHEA:15009]

Not placed at a step:
Other members. Genes: SAMN02745131_03996 (A0A1M5FYP2)
